Organism: Medicago truncatula
Source: MapMan bin assignment (PLAZA 5.0)

Genes assigned to this bin (29):
Medtr1g007180 Medtr1g007240 Medtr1g007270 Medtr1g007380 Medtr1g029750 Medtr1g105980 Medtr1g105990 Medtr1g105995 Medtr1g106000 Medtr2g031750 Medtr3g061390 Medtr3g088455 Medtr3g088465 Medtr3g088475 Medtr3g096800 Medtr3g096830 Medtr3g096840 Medtr3g110420 Medtr3g110430 Medtr3g110660 Medtr3g461430 Medtr3g461440 Medtr3g461470 Medtr3g461480 Medtr4g073520
Medtr5g017200 Medtr5g096840 Medtr5g096850 Medtr8g094290

MapMan bin: Solute transport > carrier-mediated transport > APC superfamily > AAAP family > amino acid transporter (AAP)
Identifier: 24.2.3.4.1
Parent bin: Solute transport > carrier-mediated transport > APC superfamily > AAAP family
